RNA processing > organelle machinery > ribonuclease activities > exoribonuclease (RNase R)
Brassica oleracea, MapMan bin assignment (PLAZA 5.0)

Identifier: 16.11.1.2
Parent bin: RNA processing > organelle machinery > ribonuclease activities

Genes assigned to this bin (1):
- BolC9t60161H
